Arachidonic acid metabolism - Chelonia mydas (green sea turtle)
KEGG pathway cmy00590
Organism: Chelonia mydas (green sea turtle) (Eukaryotes > Animals > Reptiles > Testudines)
Projected from a reference pathway through KEGG orthologs, so not all of it need apply to this organism.
Class: Metabolism > Lipid metabolism

## Reactions
Phosphatidylcholine <=> Arachidonate. Phosphatidylcholine + H2O <=> 1-Acyl-sn-glycero-3-phosphocholine + Arachidonate (R01317, EC 3.1.1.4). Catalysed by secretory phospholipase A2: PLA2G12B (102932140), PLA2G10 (102934104), 102938652, PLA2G2F (102938867), PLA2G3 (102943282), 102947902, 114021270, PLA2G1B (119563802), PROCA1 (119563919), PLA2G12A (122461309); phospholipase B1, membrane-associated: PLB1 (102943239); cytosolic phospholipase A2: 102930792, PLA2G4A (102934468), 102936869, 102937094, 102937323, 102937553, 102937778, 102938233, 102942934, 102947510, 102947735, 119567853; HRAS-like suppressor 3: 102931230, 102934068, 102934292, 102937837.
Arachidonate => Prostaglandin G2. Arachidonate + 2 Oxygen <=> Prostaglandin G2 (R01590, EC 1.14.99.1). Catalysed by prostaglandin-endoperoxide synthase 1: PTGS1 (102933336); prostaglandin-endoperoxide synthase 2: PTGS2 (102934690).
Prostaglandin G2 => Prostaglandin H2. Prostaglandin H2 + Acceptor + H2O <=> Prostaglandin G2 + Reduced acceptor (R00073, EC 1.14.99.1). Catalysed by prostaglandin-endoperoxide synthase 1: PTGS1; prostaglandin-endoperoxide synthase 2: PTGS2.
Prostaglandin F2alpha => 15-Keto-prostaglandin F2alpha. Prostaglandin F2alpha + NAD+ <=> 15-Keto-prostaglandin F2alpha + NADH + H+ (R02683, EC 1.1.1.141). Catalysed by 15-hydroxyprostaglandin dehydrogenase (NAD): HPGD (102935920).
Prostaglandin H2 <=> Prostaglandin E2 (R02265, EC 5.3.99.3). Catalysed by microsomal prostaglandin-E synthase 2: PTGES2 (102946455); microsomal prostaglandin-E synthase 1: PTGES (102946468); cytosolic prostaglandin-E synthase: PTGES3 (102942542).
Prostaglandin E2 => (5Z,13E)-11alpha-Hydroxy-9,15-dioxoprost-5,13-dienoate. Prostaglandin E2 + NAD+ <=> (5Z,13E)-11alpha-Hydroxy-9,15-dioxoprost-5,13-dienoate + NADH + H+ (R02580, EC 1.1.1.141). Catalysed by 15-hydroxyprostaglandin dehydrogenase (NAD): HPGD.
(5Z,13E)-11alpha-Hydroxy-9,15-dioxoprost-5,13-dienoate => (5Z)-11alpha-Hydroxy-9,15-dioxoprostanoate. (5Z)-11alpha-Hydroxy-9,15-dioxoprostanoate + NAD+ <=> (5Z,13E)-11alpha-Hydroxy-9,15-dioxoprost-5,13-dienoate + NADH + H+ (R04556, EC 1.3.1.48). Catalysed by prostaglandin reductase 3: PTGR3 (102937772); prostaglandin reductase 1: PTGR1 (102934937); prostaglandin reductase 2: PTGR2 (102944429).
(5Z,13E)-11alpha-Hydroxy-9,15-dioxoprost-5,13-dienoate => (5Z)-11alpha-Hydroxy-9,15-dioxoprostanoate. (5Z)-11alpha-Hydroxy-9,15-dioxoprostanoate + NADP+ <=> (5Z,13E)-11alpha-Hydroxy-9,15-dioxoprost-5,13-dienoate + NADPH + H+ (R04557, EC 1.3.1.48). Catalysed by prostaglandin reductase 3: PTGR3; prostaglandin reductase 1: PTGR1; prostaglandin reductase 2: PTGR2.
Prostaglandin E2 => Prostaglandin F2alpha. Prostaglandin F2alpha + NADP+ <=> Prostaglandin E2 + NADPH + H+ (R02581, EC 1.1.1.184, 1.1.1.189). Catalysed by carbonyl reductase 1: 102941881, 102945673, 119566793.
Prostaglandin H2 <=> Prostaglandin D2 (R02266, EC 5.3.99.2). Catalysed by prostaglandin-H2 D-isomerase: PTGDS (102940625); prostaglandin-H2 D-isomerase / glutathione transferase: HPGDS (102944217).
Prostaglandin D2 => 11-epi-Prostaglandin F2alpha. 11-epi-Prostaglandin F2alpha + NADP+ <=> Prostaglandin D2 + H+ + NADPH (R02799, EC 1.1.1.188). Catalysed by aldo-keto reductase family 1 member C3: 102943008, 102946053, 119563672.
Prostaglandin H2 <=> Prostaglandin I2 (R02267, EC 5.3.99.4). Catalysed by prostacyclin synthase: PTGIS (102929462).
Prostaglandin H2 <=> Thromboxane A2 (R02268, EC 5.3.99.5). Catalysed by thromboxane-A synthase: TBXAS1 (102935048).
Prostaglandin H2 => Prostaglandin F2alpha. Thioredoxin + Prostaglandin H2 <=> Thioredoxin disulfide + Prostaglandin F2alpha (R09506, EC 1.11.1.20). Catalysed by prostamide/prostaglandin F2alpha synthase: PRXL2B (102948080).
15(S)-HPETE => (15S)-15-Hydroxy-5,8,11-cis-13-trans-eicosatetraenoate. 2 Glutathione + 15(S)-HPETE <=> Glutathione disulfide + (15S)-15-Hydroxy-5,8,11-cis-13-trans-eicosatetraenoate + H2O (R07035, EC 1.11.1.12). Catalysed by phospholipid-hydroperoxide glutathione peroxidase: GPX4 (102948400).
15(S)-HPETE <=> 15H-11,12-EETA (R07042, EC 1.14.14.1). Catalysed by cytochrome P450 family 2 subfamily C: 102931882; cytochrome P450 family 2 subfamily J: 102936353, CYP2J19 (102940076).
15H-11,12-EETA => 11,12,15-THETA. 15H-11,12-EETA + H2O <=> 11,12,15-THETA (R07044, EC 1.14.14.1). Catalysed by cytochrome P450 family 2 subfamily J: 102936353, CYP2J19.
15(S)-HPETE <=> 11H-14,15-EETA (R07043, EC 1.14.14.1). Catalysed by cytochrome P450 family 2 subfamily C: 102931882; cytochrome P450 family 2 subfamily J: 102936353, CYP2J19.
11H-14,15-EETA => 11,14,15-THETA. 11H-14,15-EETA + H2O <=> 11,14,15-THETA (R07045, EC 1.14.14.1). Catalysed by cytochrome P450 family 2 subfamily J: 102936353, CYP2J19.
Arachidonate => 5(S)-HPETE. Arachidonate + Oxygen <=> 5(S)-HPETE (R01595, EC 1.13.11.34). Catalysed by arachidonate 5-lipoxygenase: ALOX5 (102944803).
5(S)-HPETE => Leukotriene A4. 5(S)-HPETE <=> Leukotriene A4 + H2O (R03058, EC 1.13.11.34). Catalysed by arachidonate 5-lipoxygenase: ALOX5.
Leukotriene A4 => Leukotriene B4. Leukotriene A4 + H2O <=> Leukotriene B4 (R03057, EC 3.3.2.6). Catalysed by leukotriene-A4 hydrolase: LTA4H (102947265).
Leukotriene B4 => 12-Keto-leukotriene B4. Leukotriene B4 + NAD+ <=> 12-Keto-leukotriene B4 + H+ + NADH (R03863, EC 1.3.1.48). Catalysed by prostaglandin reductase 3: PTGR3; prostaglandin reductase 1: PTGR1; prostaglandin reductase 2: PTGR2.
Leukotriene B4 => 12-Keto-leukotriene B4. Leukotriene B4 + NADP+ <=> 12-Keto-leukotriene B4 + H+ + NADPH (R03864, EC 1.3.1.48). Catalysed by prostaglandin reductase 3: PTGR3; prostaglandin reductase 1: PTGR1; prostaglandin reductase 2: PTGR2.
Leukotriene A4 => Leukotriene C4. Leukotriene A4 + Glutathione <=> Leukotriene C4 (R03059, EC 4.4.1.20). Catalysed by leukotriene-C4 synthase: 102936169, 102936619.
Leukotriene C4 => Leukotriene D4. Leukotriene C4 + H2O <=> Leukotriene D4 + L-Glutamate (R09875, EC 3.4.19.14). Catalysed by gamma-glutamyltranspeptidase / glutathione hydrolase / leukotriene-C4 hydrolase: GGT5 (102943869), GGT1 (102944084).
5(S)-HPETE => 5(S)-HETE. 2 Glutathione + 5(S)-HPETE <=> Glutathione disulfide + 5(S)-HETE + H2O (R07034, EC 1.11.1.12). Catalysed by phospholipid-hydroperoxide glutathione peroxidase: GPX4.
12(S)-HPETE <=> Hepoxilin A3 (R07039, EC 5.4.4.7). Catalysed by hydroperoxy icosatetraenoate dehydratase/isomerase: 102946032, 102946254, 114018354, 119564589, 119564653.
12(S)-HPETE <=> Hepoxilin B3 (R07040, EC 5.4.4.7). Catalysed by hydroperoxy icosatetraenoate dehydratase/isomerase: 102946032, 102946254, 114018354, 119564589, 119564653.
12(S)-HPETE => 12(S)-HETE. 2 Glutathione + 12(S)-HPETE <=> Glutathione disulfide + 12(S)-HETE + H2O (R13043, EC 1.11.1.12). Catalysed by phospholipid-hydroperoxide glutathione peroxidase: GPX4.
12(S)-HPETE => 12-OxoETE. 12(S)-HPETE <=> 12-OxoETE + H2O (R13045, EC 4.2.1.152). Catalysed by hydroperoxy icosatetraenoate dehydratase/isomerase: 102946032, 102946254, 114018354, 119564589, 119564653.
12(R)-HPETE => 12-OxoETE. 12(R)-HPETE <=> 12-OxoETE + H2O (R13044, EC 4.2.1.152). Catalysed by hydroperoxy icosatetraenoate dehydratase/isomerase: 102946032, 102946254, 114018354, 119564589, 119564653.
Arachidonate => 20-HETE. Arachidonate + [Reduced NADPH---hemoprotein reductase] + Oxygen <=> 20-HETE + [Oxidized NADPH---hemoprotein reductase] + H2O (R07041, EC 1.14.14.80). Catalysed by long-chain fatty acid omega-monooxygenase: 102945537.
Arachidonate => 19(S)-HETE. Arachidonate + [Reduced NADPH---hemoprotein reductase] + Oxygen <=> 19(S)-HETE + [Oxidized NADPH---hemoprotein reductase] + H2O (R07046, EC 1.14.14.1, 1.14.14.80). Catalysed by cytochrome P450 family 2 subfamily J: 102936353, CYP2J19; long-chain fatty acid omega-monooxygenase: 102945537.
Arachidonate => 14,15-EET. Arachidonate + Oxygen + NADPH + H+ <=> 14,15-EET + NADP+ + H2O (R07048, EC 1.14.14.1). Catalysed by cytochrome P450 family 2 subfamily C: 102931882; cytochrome P450 family 2 subfamily J: 102936353, CYP2J19.
14,15-EET => 14,15-DHET. 14,15-EET + H2O <=> 14,15-DHET (R07108, EC 3.3.2.10). Catalysed by soluble epoxide hydrolase / lipid-phosphate phosphatase: EPHX2 (102944771).
Arachidonate => 11,12-EET. Arachidonate + Oxygen + NADPH + H+ <=> 11,12-EET + NADP+ + H2O (R07050, EC 1.14.14.1). Catalysed by cytochrome P450 family 2 subfamily C: 102931882; cytochrome P450 family 2 subfamily J: 102936353, CYP2J19.
11,12-EET => 11,12-DHET. 11,12-EET + H2O <=> 11,12-DHET (R07109, EC 3.3.2.10). Catalysed by soluble epoxide hydrolase / lipid-phosphate phosphatase: EPHX2.
Arachidonate => 8,9-EET. Arachidonate + Oxygen + NADPH + H+ <=> 8,9-EET + NADP+ + H2O (R07051, EC 1.14.14.1). Catalysed by cytochrome P450 family 2 subfamily C: 102931882; cytochrome P450 family 2 subfamily J: 102936353, CYP2J19.
8,9-EET => 8,9-DHET. 8,9-EET + H2O <=> 8,9-DHET (R07110, EC 3.3.2.10). Catalysed by soluble epoxide hydrolase / lipid-phosphate phosphatase: EPHX2.
Arachidonate => 5,6-EET. Arachidonate + Oxygen + NADPH + H+ <=> 5,6-EET + NADP+ + H2O (R07052, EC 1.14.14.1). Catalysed by cytochrome P450 family 2 subfamily C: 102931882; cytochrome P450 family 2 subfamily J: 102936353, CYP2J19.
5,6-EET => 5,6-DHET. 5,6-EET + H2O <=> 5,6-DHET (R07111, EC 3.3.2.10). Catalysed by soluble epoxide hydrolase / lipid-phosphate phosphatase: EPHX2.
Arachidonate => 16(R)-HETE. Arachidonate + Oxygen + NADPH + H+ <=> 16(R)-HETE + NADP+ + H2O (R07054, EC 1.14.14.1). Catalysed by cytochrome P450 family 2 subfamily C: 102931882.
